Redox homeostasis > thiol-based redox regulation > thioredoxin reductase activities > NADPH-dependent thioredoxin reductase
Schrenkiella parvula, MapMan bin assignment (PLAZA 5.0)

Identifier: 10.4.1.1
Parent bin: Redox homeostasis > thiol-based redox regulation > thioredoxin reductase activities

Genes assigned to this bin (3):
- Sp3g30750
- Sp4g23920
- Sp7g33230
